Pathway: Biosynthesis of siderophore group nonribosomal peptides - Mycobacterium malmoense
KEGG pathway mmam01053
Organism: Mycobacterium malmoense (Prokaryotes > Bacteria > Actinomycetota > Mycobacterium)
Projected from a reference pathway through KEGG orthologs, so not all of it need apply to this organism.
Class: Metabolism > Metabolism of terpenoids and polyketides

Reactions
* Chorismate <=> Isochorismate (R01717, EC 5.4.4.2). Catalysed by isochorismate synthase: K3U93_06050.
* Isochorismate => Salicylate. Isochorismate <=> Salicylate + Pyruvate (R06602, EC 4.2.99.21). Catalysed by salicylate synthetase: K3U93_15815.

Other genes on the map
* K3U93_15785: AMP-binding protein [K04787; EC 6.3.2.-]
* K3U93_15780: non-ribosomal peptide synthetase [K04788]
* K3U93_15760: non-ribosomal peptide synthetase [K04789]
* K3U93_15770: polyketide synthase [K04790]
* mbtD (K3U93_15765): mycobactin polyketide synthase MbtD [K04791]
* K3U93_15755: non-ribosomal peptide synthetase [K04792]
* mbtG (K3U93_15750): NADPH-dependent L-lysine N(6)-monooxygenase MbtG [K04793]
